Organism: Hansenula anomala. Proteins placed by automatic annotation (unreviewed entries).

Sub-pathway: malonyl-CoA from acetyl-CoA
Step 1 of 1: biotin carboxylase (EC 6.3.4.14); acetyl-CoA carboxylase (EC 6.4.1.2). Genes: WICANDRAFT_33513 (A0A1E3NXV4)
  N(6)-biotinyl-L-lysyl-[protein] + hydrogencarbonate + ATP = N(6)-carboxybiotinyl-L-lysyl-[protein] + ADP + phosphate + H(+) [RHEA:13501]
  hydrogencarbonate + acetyl-CoA + ATP = malonyl-CoA + ADP + phosphate + H(+) [RHEA:11308]

Pathway: malonyl-CoA biosynthesis (lipid metabolism) in Hansenula anomala.
